Organism: Secundilactobacillus odoratitofui DSM 19909 = JCM 15043. Proteins placed by automatic annotation (unreviewed entries).

Sub-pathway: sn-glycerol 3-phosphate from glycerol
Step 1 of 1: glycerol kinase (EC 2.7.1.30). Genes: glpK (FD04_GL001005, A0A0R1LQ78), glpK (FD04_GL000481, A0A0R1M4H1)
  glycerol + ATP = sn-glycerol 3-phosphate + ADP + H(+) [RHEA:21644]

Pathway: glycerol degradation via glycerol kinase pathway (polyol metabolism) in Secundilactobacillus odoratitofui DSM 19909 = JCM 15043.
